Acetyl-CoA biosynthesis in Trichophyton verrucosum HKI 0517

Class: Metabolic intermediate biosynthesis. Proteins placed by automatic annotation (unreviewed entries).

Sub-pathway: acetyl-CoA from acetate
Step 1 of 2: acetate kinase (EC 2.7.2.1). Genes: TRV_04296 (D4DAZ7)
  acetate + ATP = acetyl phosphate + ADP [RHEA:11352]
